Adenosylcobalamin biosynthesis in Bradyrhizobium hipponense

Class: Cofactor biosynthesis. Proteins placed by automatic annotation (unreviewed entries).

Sub-pathway: cob(II)yrinate a,c-diamide from precorrin-2 (aerobic route)
Step 9 of 10: hydrogenobyrinic acid a,c-diamide synthase (glutamine-hydrolyzing) (EC 6.3.5.9). Genes: cobB (FXV83_04865, A0A5S4YTE3)
  hydrogenobyrinate + 2 L-glutamine + 2 ATP + 2 H2O = hydrogenobyrinate a,c-diamide + 2 L-glutamate + 2 ADP + 2 phosphate + 2 H(+) [RHEA:12544]

Sub-pathway: adenosylcobalamin from cob(II)yrinate a,c-diamide
Step 2 of 7: corrinoid adenosyltransferase (EC 2.5.1.17). Genes: cobO (FXV83_04925, A0A5S4YUG4), FXV83_05205 (A0A5S4YVN2)
  2 cob(II)alamin + reduced [electron-transfer flavoprotein] + 2 ATP = 2 adenosylcob(III)alamin + 2 triphosphate + oxidized [electron-transfer flavoprotein] + 3 H(+) [RHEA:28671]
  2 cob(II)yrinate a,c diamide + reduced [electron-transfer flavoprotein] + 2 ATP = 2 adenosylcob(III)yrinate a,c-diamide + 2 triphosphate + oxidized [electron-transfer flavoprotein] + 3 H(+) [RHEA:11528]
Step 5 of 7: adenosylcobinamide-phosphate guanylyltransferase (EC 2.7.7.62); adenosylcobinamide kinase (EC 2.7.1.156). Genes: cobU (FXV83_04945, A0A5S4YTG6)
  adenosylcob(III)inamide phosphate + GTP + H(+) = adenosylcob(III)inamide-GDP + diphosphate [RHEA:22712]
  adenosylcob(III)inamide + ATP = adenosylcob(III)inamide phosphate + ADP + H(+) [RHEA:15769]
  adenosylcob(III)inamide + GTP = adenosylcob(III)inamide phosphate + GDP + H(+) [RHEA:15765]
Step 7 of 7: adenosylcobinamide-GDP ribazoletransferase (EC 2.7.8.26). Genes: cobS (FXV83_04950, A0A5S4YVV3)
  alpha-ribazole + adenosylcob(III)inamide-GDP = adenosylcob(III)alamin + GMP + H(+) [RHEA:16049]
  alpha-ribazole 5'-phosphate + adenosylcob(III)inamide-GDP = adenosylcob(III)alamin 5'-phosphate + GMP + H(+) [RHEA:23560]

Not placed at a step:
Member: threonine-phosphate decarboxylase (EC 4.1.1.81). Genes: FXV83_04935 (A0A5S4YW47)
  O-phospho-L-threonine + H(+) = (R)-1-aminopropan-2-yl phosphate + CO2 [RHEA:11492]
Other members. Genes: cobJ (FXV83_04890, A0A5S4YTF1), cobD (FXV83_04940, A0A5S4YTK5), FXV83_04900 (A0A5S4YU51), cobM (FXV83_04870, A0A5S4YUT8), cbiT (FXV83_04880, A0A5S4YVD8), cobQ (FXV83_04930, A0A5S4YVE9), FXV83_04895 (A0A5S4YVU6), FXV83_04885 (A0A5S4YW41)
